GMP biosynthesis in Penicillium subrubescens

Class: Purine metabolism. Proteins placed by automatic annotation (unreviewed entries).

Sub-pathway: GMP from XMP (L-Gln route)
Step 1 of 1: GMP synthase (glutamine-hydrolyzing) (EC 6.3.5.2). Genes: PENSUB_13268 (A0A1Q5SRC6)
  XMP + L-glutamine + ATP + H2O = GMP + L-glutamate + AMP + diphosphate + 2 H(+) [RHEA:11680]
